A KEGG organism pathway
Organism: Anopheles stephensi (Asian malaria mosquito) (Eukaryotes > Animals > Insects > Diptera)
Genes are placed on KEGG's reference pathway by orthology. The organism may not use every step.

## Interactions and regulation (reference wiring, genes placed by orthology)
* Key: -> activation, -| inhibition, => induced expression, =| repressed expression, --- binding, -+- dissociation, ..> indirect effect, -/- lost interaction, ... state change.
* 118517741 [ANO4] ... Phosphatidylserine
* ATP8A/118510910 [ATP11] --- CDC50
* ATP8A/118510910 [ATP11] ... Phosphatidylserine
* 118506357 [CALR] --- LRP1
* LRP1 --- ced-6
* ced-6 -> RhoL group (RhoL, Mtl, Rac1, 118509489 [RAC1])
* Prostaglandin E2 -> 118505698 [PTGER4]/118505719 [PTGER4]
* 118505698 [PTGER4]/118505719 [PTGER4] -> CrebB (indirect effect)
* drpr --- ced-6
* hop phosphorylates rl
* 118507761 [MAP2K1]/118517187 [MAP2K1] phosphorylates rl
* rl => SERCA (indirect effect)
* SERCA -| CaMKII (indirect effect)
* CaMKII phosphorylates 118504036 [P38]
* 118504036 [P38] phosphorylates MAPk-Ak2
* Crk -> mbc (binding/association)
* mbc -> RhoL group
* Ced-12 --- mbc
* Rab5 --- Vps8 group (Vps8, Vps11, Vps16A, dor, car)
* Mkp3 -| rl
* Vps11 group (Vps11, Vps16A, dor, car, Vps39, 118510033 [VPS41]) --- Rab7

## Genes
* 118503233: caspase-7-like [K04397; EC 3.4.22.60]
* 118503234: caspase-1-like isoform X1 [K04397; EC 3.4.22.60]
* 118503235: caspase-like [K04397; EC 3.4.22.60]
* 118506336: caspase-like [K04397; EC 3.4.22.60]
* 118511884: caspase-1-like [K04397; EC 3.4.22.60]
* 118511885: caspase-like [K04397; EC 3.4.22.60]
* 118513402: caspase-like isoform X1 [K04397; EC 3.4.22.60]
* 118516551: caspase-1-like isoform X1 [K04397; EC 3.4.22.60]
* 118516554: caspase-like [K04397; EC 3.4.22.60]
* 118516558: caspase-7-like [K04397; EC 3.4.22.60]
* iPLA2-VIA (118512316): 85/88 kDa calcium-independent phospholipase A2 isoform X1 [K16343; EC 3.1.1.4]
* Tace (118502845): ADAM 17-like protease [K06059; EC 3.4.24.86]
* 118505437: uncharacterized protein LOC118505437 [K06704; EC 3.4.24.81]
* kuz (118511695): disintegrin and metalloproteinase domain-containing protein 10 isoform X1 [K06704; EC 3.4.24.81]
* sima (118504472): protein similar [K08268]
* tgo (118508807): aryl hydrocarbon receptor nuclear translocator homolog isoform X1 [K09097]
* hop (118514703): tyrosine-protein kinase hopscotch [K04447; EC 2.7.10.2]
* rl (118512570): mitogen-activated protein kinase 1 [K04371; EC 2.7.11.24]
* 118507761: dual specificity mitogen-activated protein kinase kinase dSOR1-like isoform X1 [K04368; EC 2.7.12.2]
* 118517187: dual specificity mitogen-activated protein kinase kinase dSOR1-like isoform X1 [K04368; EC 2.7.12.2]
* 118505698: LOW QUALITY PROTEIN: prostaglandin E2 receptor EP4 subtype-like [K04261]
* 118505719: prostaglandin E2 receptor EP4 subtype-like [K04261]
* CrebB (118506952): cyclic AMP response element-binding protein B isoform X1 [K05870]
* SERCA (118511320): calcium-transporting ATPase sarcoplasmic/endoplasmic reticulum type isoform X1 [K05853; EC 7.2.2.10]
* CaMKII (118508987): calcium/calmodulin-dependent protein kinase type II alpha chain [K04515; EC 2.7.11.17]
* 118504036: mitogen-activated protein kinase p38b-like isoform X1 [K04441; EC 2.7.11.24]
* MAPk-Ak2 (118504841): MAP kinase-activated protein kinase 2 [K04443; EC 2.7.11.1]
* Mkp3 (118504791): dual specificity protein phosphatase Mpk3 [K04459; EC 3.1.3.16, 3.1.3.48]
* 118517741: anoctamin-5 isoform X2 [K19499]
* ATP8A (118503523): probable phospholipid-transporting ATPase IA isoform X1 [K14802; EC 7.6.2.1]
* 118510910: probable phospholipid-transporting ATPase IF isoform X1 [K26934; EC 7.6.2.1]
* CDC50 (118516190): cell cycle control protein 50A [K26935]
* Crk (118510715): adapter molecule Crk [K04438]
* Ced-12 (118512591): engulfment and cell motility protein 1 [K12366]
* mbc (118502821): dedicator of cytokinesis protein 2 isoform X1 [K13708]
* RhoL (118505415): ras-like GTP-binding protein RhoL [K04392]
* Mtl (118505589): ras-related C3 botulinum toxin substrate 1 [K04392]
* Rac1 (118509124): ras-related protein Rac1 [K04392]
* 118509489: ras-like GTP-binding protein RhoL [K04392]
* 118506357: calreticulin [K08057]
* LRP1 (118507154): low-density lipoprotein receptor-related protein 1 isoform X1 [K04550]
* drpr (118510197): protein draper isoform X1 [K24068]
* ced-6 (118510546): PTB domain-containing adapter protein ced-6 isoform X1 [K23285]
* Rab5 (118514099): ras-related protein Rab-5B [K07888]
* Vps8 (118512054): vacuolar protein sorting-associated protein 8 homolog [K20178]
* Vps11 (118504985): vacuolar protein sorting-associated protein 11 homolog [K20179]
* Vps16A (118511532): vacuolar protein sorting-associated protein 16 homolog [K20180]
* dor (118516499): vacuolar protein sorting-associated protein 18 homolog [K20181]
* car (118505729): vacuolar protein sorting-associated protein 33A [K20182]
* Rab14 (118512604): ras-related protein Rab-14 [K07881]
* Vps39 (118503507): vam6/Vps39-like protein [K20183]
* 118510033: vacuolar protein sorting-associated protein 41 homolog [K20184]
* Rab7 (118505624): ras-related protein Rab-7a [K07897; EC 3.6.5.2]
* arg (118511697): arginase, hepatic [K01476; EC 3.5.3.1]
* 118503047: ornithine decarboxylase-like [K01581; EC 4.1.1.17]
* 118503134: ornithine decarboxylase 1-like [K01581; EC 4.1.1.17]
* 118503135: ornithine decarboxylase 1-like [K01581; EC 4.1.1.17]
* 118503136: ornithine decarboxylase-like [K01581; EC 4.1.1.17]
* 118503394: ornithine decarboxylase 1-like [K01581; EC 4.1.1.17]
* 118503396: ornithine decarboxylase 1-like [K01581; EC 4.1.1.17]
* 118509905: ornithine decarboxylase 1-like [K01581; EC 4.1.1.17]
* whd (118511089): carnitine O-palmitoyltransferase 1, liver isoform isoform X1 [K08765; EC 2.3.1.21]
* RFeSP (118509271): cytochrome b-c1 complex subunit Rieske, mitochondrial isoform X1 [K00411; EC 7.1.1.8]
* exd (118511216): homeobox protein extradenticle isoform X1 [K09355]
* 118517157: homeobox protein extradenticle isoform X1 [K09355]
* 118502869: lipase 3-like [K01052; EC 3.1.1.13]
* 118505204: lipase 3-like [K01052; EC 3.1.1.13]
* 118505426: lipase 3-like [K01052; EC 3.1.1.13]
* 118505942: lipase 3-like [K01052; EC 3.1.1.13]
* 118508010: lipase 3-like [K01052; EC 3.1.1.13]
* 118517169: lipase 3-like [K01052; EC 3.1.1.13]
* 118508975: phospholipase A2 group XV-like [K06129; EC 3.1.1.5]
* csw (118508352): tyrosine-protein phosphatase corkscrew isoform X1 [K07293; EC 3.1.3.48]

The pathway described above: Efferocytosis - Anopheles stephensi (Asian malaria mosquito)
KEGG pathway aste04148
Class: Cellular Processes > Transport and catabolism
